Organism: Chitinophaga flava. Proteins placed by automatic annotation (unreviewed entries).

Sub-pathway: (S)-malate from fumarate
Step 1 of 1: fumarate hydratase (EC 4.2.1.2). Genes: fumC (DF182_10780, A0A365Y366)
  (S)-malate = fumarate + H2O [RHEA:12460]

Sub-pathway: oxaloacetate from (S)-malate (quinone route)
Step 1 of 1: malate dehydrogenase (quinone) (EC 1.1.5.4). Genes: mqo (DF182_09500, A0A365Y3C8)
  (S)-malate + a quinone = a quinol + oxaloacetate [RHEA:46012]

Sub-pathway: isocitrate from oxaloacetate
Step 2 of 2: aconitate hydratase (EC 4.2.1.3). Genes: acnA (DF182_20245, A0A365XRA8), DF182_06375 (A0A365Y0T7)
  citrate = D-threo-isocitrate [RHEA:10336]

Sub-pathway: succinate from succinyl-CoA (ligase route)
Step 1 of 1: succinate--CoA ligase (ADP-forming) (EC 6.2.1.5); succinate--CoA ligase (GDP-forming) (EC 6.2.1.4). Genes: sucC (DF182_07060, A0A365Y153), sucD (DF182_15675, A0A365Y7Q0)
  succinate + ATP + CoA = succinyl-CoA + ADP + phosphate [RHEA:17661]
  GTP + succinate + CoA = succinyl-CoA + GDP + phosphate [RHEA:22120]

Not placed at a step:
Other members. Genes: DF182_08440 (A0A365Y3X1)

Pathway: tricarboxylic acid cycle (carbohydrate metabolism) in Chitinophaga flava.
